Organism: Azospirillum doebereinerae. Proteins placed by automatic annotation (unreviewed entries).

Other members. Genes: EJ913_27405 (A0A433J162)

Pathway: nitrate reduction (assimilation) (nitrogen metabolism) in Azospirillum doebereinerae.
